One subsystem of Gut microbiome atlas model msp_1150, a genome-scale metabolic model of unclassified Ruminococcaceae (metagenomic species pangenome msp_1150): 3 reactions.
The model file names no subsystems; reactions are grouped by the subsystem or pathway that their identifiers have in BiGG, VMH, KEGG or MetaCyc, so a group may be only a fragment of its pathway.

1. L-Tyrosine:2-oxoglutarate aminotransferase, EC 2.6.1.1, 2.6.1.1, 2.6.1.9, 2.6.1.5, 2.6.1.57, 2.6.1.9
   2-Oxoglutarate + L-Tyrosine <-> L-Glutamate + p-hydroxyphenylpyruvate  (cytosol)

2. rxn05023, EC 3.1.2.-
   H2O + 1,4-Dihydroxy-2-naphthoyl-CoA -> CoA + H+ + 1-4-Dihydroxy-2-naphthoate  (cytosol)

3. 2-succinyl-5-enolpyruvyl-6-hydroxy-3-cyclohexene-1-carboxylate, EC 2.2.1.9
   2-Oxoglutarate + H+ + Isochorismate -> CO2 + 2-Succinyl-5-enolpyruvyl-6-hydroxy-3-cyclohexene-1-carboxylate  (cytosol)

Subsystem: Ubiquinone and other terpenoid-quinone biosynthesis